UDP-N-acetyl-alpha-D-glucosamine biosynthesis in Pseudosulfitobacter pseudonitzschiae

Class: Nucleotide-sugar biosynthesis. Proteins placed by automatic annotation (unreviewed entries).

Sub-pathway: UDP-N-acetyl-alpha-D-glucosamine from N-acetyl-alpha-D-glucosamine 1-phosphate
Step 1 of 1: UDP-N-acetylglucosamine diphosphorylase (EC 2.7.7.23); glucosamine-1-phosphate N-acetyltransferase (EC 2.3.1.157). Genes: glmU (SUH3_03200, A0A073J8K7), glmU (SULPSESMR1_01886, A0A221K134)
  N-acetyl-alpha-D-glucosamine 1-phosphate + UTP + H(+) = UDP-N-acetyl-alpha-D-glucosamine + diphosphate [RHEA:13509]
  alpha-D-glucosamine 1-phosphate + acetyl-CoA = N-acetyl-alpha-D-glucosamine 1-phosphate + CoA + H(+) [RHEA:13725]
